# Chromatin organisation > nucleosome remodeling > other chromatin remodeling activities > SMARCAL1-like group

Organism: Miscanthus sinensis
Source: MapMan bin assignment (PLAZA 5.0)

Chromatin organisation > nucleosome remodeling > other chromatin remodeling activities > SMARCAL1-like group > chromatin remodeling factor (SMARCAL1) (1):
- MisinT351600

Identifier: 12.4.8.4
Parent bin: Chromatin organisation > nucleosome remodeling > other chromatin remodeling activities
Child terms with annotated genes: Chromatin organisation > nucleosome remodeling > other chromatin remodeling activities > SMARCAL1-like group > chromatin remodeling factor (SMARCAL1) (1)
